Organism: Carpinus fangiana
Source: MapMan bin assignment (PLAZA 5.0)

Genes assigned to this bin (1):
- Cfa000266

MapMan bin: Protein modification > glycosylation > N-linked glycosylation > oligosaccharyl transferase (OST) complex > component OST3/6
Identifier: 18.1.1.5.3
Parent bin: Protein modification > glycosylation > N-linked glycosylation > oligosaccharyl transferase (OST) complex
